L-cysteine biosynthesis in Arenimonas fontis

Class: Amino-acid biosynthesis. Proteins placed by automatic annotation (unreviewed entries).

Sub-pathway: L-cysteine from L-serine
Step 1 of 2. Genes: F0415_01260 (A0A5B2ZFX9)
  succinyl-CoA + L-serine = O-succinyl-L-serine + CoA [RHEA:52820]
Step 2 of 2: cysteine synthase (EC 2.5.1.47). Genes: cysK (F0415_05390, A0A5B2ZDQ7)
  O-acetyl-L-serine + hydrogen sulfide = L-cysteine + acetate [RHEA:14829]
